Base excision repair - Seriola lalandi dorsalis (Yellowtail amberjack)
KEGG pathway slal03410
Organism: Seriola lalandi dorsalis (Yellowtail amberjack) (Eukaryotes > Animals > Fishes > other Teleostei)
Genes are placed on KEGG's reference pathway by orthology. The organism may not use every step.
Class: Genetic Information Processing > Replication and repair

Base excision repair (BER) is the predominant DNA damage repair pathway for the processing of small base lesions, derived from oxidation and alkylation damages. BER is normally defined as DNA repair initiated by lesion-specific DNA glycosylases and completed by either of the two sub-pathways: short-patch BER where only one nucleotide is replaced and long-patch BER where 2-13 nucleotides are replaced. Each sub-pathway of BER relies on the formation of protein complexes that assemble at the site of the DNA lesion and facilitate repair in a coordinated fashion. This process of complex formation appears to provide an increase in specificity and efficiency to the BER pathway, thereby facilitating the maintenance of genome integrity by preventing the accumulation of highly toxic repair intermediates.

Genes:
  ogg1 (111667143): N-glycosylase/DNA lyase [K03660; EC 3.2.2.-, 4.2.99.18]
  nthl1 (111666667): endonuclease III-like protein 1 [K10773; EC 3.2.2.-, 4.2.99.18]
  neil1 (111666942): endonuclease 8-like 1 isoform X1 [K10567; EC 3.2.2.-, 4.2.99.18]
  neil3 (111648198): endonuclease 8-like 3 [K10569; EC 3.2.2.-, 4.2.99.18]
  unga (111660390): uracil-DNA glycosylase isoform X1 [K03648; EC 3.2.2.27]
  smug1 (111667702): single-strand selective monofunctional uracil DNA glycosylase [K10800; EC 3.2.2.-]
  mutyh (111656387): adenine DNA glycosylase [K03575; EC 3.2.2.31]
  111656165: adenine DNA glycosylase-like [K03575; EC 3.2.2.31]
  mpg (111660618): DNA-3-methyladenine glycosylase [K03652; EC 3.2.2.21]
  mbd4 (111672189): methyl-CpG-binding domain protein 4 [K10801; EC 3.2.2.-]
  tdg.1 (111650459): G/T mismatch-specific thymine DNA glycosylase isoform X1 [K20813; EC 3.2.2.29]
  tdg.2 (111650466): G/T mismatch-specific thymine DNA glycosylase-like isoform X1 [K20813; EC 3.2.2.29]
  apex1 (111654771): DNA-(apurinic or apyrimidinic site) lyase [K10771; EC 3.1.11.2]
  111646116: uncharacterized protein LOC111646116 [K10771; EC 3.1.11.2]
  pnkp (111650635): bifunctional polynucleotide phosphatase/kinase [K08073; EC 3.1.3.32, 2.7.1.78]
  tdp1 (111672252): tyrosyl-DNA phosphodiesterase 1 [K10862; EC 3.1.4.-]
  polb (111665989): DNA polymerase beta [K02330; EC 2.7.7.7, 4.2.99.-]
  111663385: DNA polymerase lambda-like [K03512; EC 2.7.7.7, 4.2.99.-]
  poll (111666620): DNA polymerase lambda [K03512; EC 2.7.7.7, 4.2.99.-]
  hmgb1a (111662674): high mobility group protein B1 [K10802]
  hmgb1b (111653110): high mobility group protein B1-like [K10802]
  parp1 (111650588): poly [ADP-ribose] polymerase 1 [K24070; EC 2.4.2.30]
  parp3 (111652224): poly [ADP-ribose] polymerase 3 [K10798; EC 2.4.2.-]
  parp2 (111668386): poly [ADP-ribose] polymerase 2 isoform X1 [K10798, K28005; EC 2.4.2.-, 2.4.2.30]
  parp4 (111673155): poly [ADP-ribose] polymerase 4 isoform X1 [K10798; EC 2.4.2.-]
  parga (111654670): poly(ADP-ribose) glycohydrolase-like [K07759; EC 3.2.1.143]
  111660223: poly(ADP-ribose) glycohydrolase-like [K07759; EC 3.2.1.143]
  pargl (111659471): poly(ADP-ribose) glycohydrolase-like [K07759; EC 3.2.1.143]
  adprs (111673720): poly(ADP-ribose) glycohydrolase ARH3 [K11687; EC 3.2.1.143]
  111666296: poly(ADP-ribose) glycohydrolase ARH3-like [K11687; EC 3.2.1.143]
  aptx (111664047): aprataxin isoform X1 [K10863; EC 3.6.1.70, 3.6.1.71, 3.6.1.72]
  xrcc1 (111654736): DNA repair protein XRCC1 [K10803]
  polg (111655329): DNA polymerase subunit gamma-1 isoform X1 [K02332; EC 2.7.7.7]
  polg2 (111659746): DNA polymerase subunit gamma-2, mitochondrial [K02333]
  lig3 (111673209): DNA ligase 3 [K10776; EC 6.5.1.1]
  pold1 (111649081): DNA polymerase delta catalytic subunit [K02327; EC 2.7.7.7]
  pold2 (111644993): DNA polymerase delta subunit 2 [K02328]
  pold3 (111668408): DNA polymerase delta subunit 3 isoform X1 [K03504]
  pole (111660373): DNA polymerase epsilon catalytic subunit A [K02324; EC 2.7.7.7]
  pole2 (111655900): DNA polymerase epsilon subunit 2 [K02325; EC 2.7.7.7]
  pole3 (111656624): DNA polymerase epsilon subunit 3 [K02326; EC 2.7.7.7]
  pole4 (111654302): DNA polymerase epsilon subunit 4 [K03506; EC 2.7.7.7]
  pcna (111661011): proliferating cell nuclear antigen [K04802]
  rfc1 (111664082): replication factor C subunit 1 [K10754]
  rfc4 (111662584): replication factor C subunit 4 [K10755]
  rfc2 (111673358): replication factor C subunit 2 [K10755]
  rfc3 (111662670): replication factor C subunit 3 [K10756]
  rfc5 (111663060): replication factor C subunit 5 [K10756]
  111661272: probable flap endonuclease 1 homolog isoform X1 [K04799; EC 3.1.-.-]
  fen1 (111657319): flap endonuclease 1 [K04799; EC 3.1.-.-]
  lig1 (111668444): DNA ligase 1 [K10747; EC 6.5.1.1, 6.5.1.6, 6.5.1.7]
